Organism: Phalaenopsis equestris
Source: PlantRegMap

Genes with the motif in their promoter (936):
PEQU_00001 PEQU_00062 PEQU_00101 PEQU_00105 PEQU_00124 PEQU_00146 PEQU_00171 PEQU_00216 PEQU_00235 PEQU_00301 PEQU_00325 PEQU_00380 PEQU_00416 PEQU_00482 PEQU_00487 PEQU_00488 PEQU_00494 PEQU_00510 PEQU_00584 PEQU_00676 PEQU_00692 PEQU_00732 PEQU_00738 PEQU_00748 PEQU_00804
PEQU_00817 PEQU_00934 PEQU_00957 PEQU_00966 PEQU_00991 PEQU_01150 PEQU_01163 PEQU_01207 PEQU_01228 PEQU_01264 PEQU_01295 PEQU_01305 PEQU_01315 PEQU_01325 PEQU_01355 PEQU_01391 PEQU_01468 PEQU_01498 PEQU_01535 PEQU_01541 PEQU_01605 PEQU_01613 PEQU_01643 PEQU_01644 PEQU_01662
PEQU_01675 PEQU_01712 PEQU_01745 PEQU_01777 PEQU_01806 PEQU_01809 PEQU_01810 PEQU_01867 PEQU_01872 PEQU_01914 PEQU_01932 PEQU_01953 PEQU_02149 PEQU_02210 PEQU_02293 PEQU_02301 PEQU_02314 PEQU_02328 PEQU_02329 PEQU_02391 PEQU_02484 PEQU_02512 PEQU_02515 PEQU_02534 PEQU_02535
PEQU_02599 PEQU_02682 PEQU_02685 PEQU_02768 PEQU_02855 PEQU_02976 PEQU_03030 PEQU_03119 PEQU_03154 PEQU_03180 PEQU_03265 PEQU_03349 PEQU_03448 PEQU_03478 PEQU_03531 PEQU_03627 PEQU_03681 PEQU_03741 PEQU_03843 PEQU_03847 PEQU_03937 PEQU_03998 PEQU_04036 PEQU_04056 PEQU_04073
PEQU_04075 PEQU_04181 PEQU_04201 PEQU_04204 PEQU_04239 PEQU_04254 PEQU_04255 PEQU_04256 PEQU_04287 PEQU_04291 PEQU_04358 PEQU_04366 PEQU_04386 PEQU_04415 PEQU_04454 PEQU_04511 PEQU_04516 PEQU_04544 PEQU_04570 PEQU_04603 PEQU_04699 PEQU_04708 PEQU_04712 PEQU_04730 PEQU_04827
PEQU_04838 PEQU_05000 PEQU_05076 PEQU_05092 PEQU_05158 PEQU_05253 PEQU_05304 PEQU_05371 PEQU_05378 PEQU_05535 PEQU_05556 PEQU_05644 PEQU_05651 PEQU_05736 PEQU_05770 PEQU_05838 PEQU_05854 PEQU_05863 PEQU_05927 PEQU_05974 PEQU_06035 PEQU_06049 PEQU_06069 PEQU_06087 PEQU_06144
PEQU_06161 PEQU_06282 PEQU_06291 PEQU_06308 PEQU_06355 PEQU_06436 PEQU_06464 PEQU_06474 PEQU_06484 PEQU_06542 PEQU_06571 PEQU_06576 PEQU_06649 PEQU_06671 PEQU_06688 PEQU_06737 PEQU_06750 PEQU_06778 PEQU_06793 PEQU_06841 PEQU_06867 PEQU_06907 PEQU_06929 PEQU_06959 PEQU_07018
PEQU_07061 PEQU_07154 PEQU_07216 PEQU_07241 PEQU_07253 PEQU_07260 PEQU_07285 PEQU_07337 PEQU_07508 PEQU_07521 PEQU_07588 PEQU_07632 PEQU_07643 PEQU_07754 PEQU_07764 PEQU_07809 PEQU_07858 PEQU_07862 PEQU_07900 PEQU_07905 PEQU_07913 PEQU_07937 PEQU_08036 PEQU_08098 PEQU_08132
PEQU_08187 PEQU_08223 PEQU_08253 PEQU_08259 PEQU_08264 PEQU_08316 PEQU_08356 PEQU_08377 PEQU_08414 PEQU_08421 PEQU_08427 PEQU_08447 PEQU_08462 PEQU_08509 PEQU_08527 PEQU_08540 PEQU_08541 PEQU_08546 PEQU_08570 PEQU_08574 PEQU_08601 PEQU_08632 PEQU_08652 PEQU_08809 PEQU_08818
PEQU_08865 PEQU_08875 PEQU_08905 PEQU_08967 PEQU_09009 PEQU_09036 PEQU_09048 PEQU_09147 PEQU_09185 PEQU_09191 PEQU_09193 PEQU_09384 PEQU_09389 PEQU_09405 PEQU_09412 PEQU_09475 PEQU_09548 PEQU_09563 PEQU_09577 PEQU_09600 PEQU_09699 PEQU_09774 PEQU_09794 PEQU_09811 PEQU_09820
PEQU_09891 PEQU_09899 PEQU_10006 PEQU_10009 PEQU_10012 PEQU_10017 PEQU_10077 PEQU_10108 PEQU_10112 PEQU_10131 PEQU_10147 PEQU_10150 PEQU_10158 PEQU_10201 PEQU_10236 PEQU_10251 PEQU_10273 PEQU_10274 PEQU_10356 PEQU_10387 PEQU_10399 PEQU_10402 PEQU_10466 PEQU_10507 PEQU_10528
PEQU_10539 PEQU_10543 PEQU_10570 PEQU_10588 PEQU_10642 PEQU_10689 PEQU_10702 PEQU_10768 PEQU_10776 PEQU_10814 PEQU_10892 PEQU_10957 PEQU_10970 PEQU_10980 PEQU_10999 PEQU_11035 PEQU_11045 PEQU_11049 PEQU_11084 PEQU_11100 PEQU_11134 PEQU_11282 PEQU_11321 PEQU_11322 PEQU_11324
PEQU_11335 PEQU_11366 PEQU_11393 PEQU_11413 PEQU_11425 PEQU_11493 PEQU_11598 PEQU_11622 PEQU_11655 PEQU_11724 PEQU_11727 PEQU_11802 PEQU_11824 PEQU_11833 PEQU_11850 PEQU_11864 PEQU_11883 PEQU_11892 PEQU_11957 PEQU_11992 PEQU_12100 PEQU_12102 PEQU_12143 PEQU_12156 PEQU_12163
PEQU_12173 PEQU_12197 PEQU_12225 PEQU_12285 PEQU_12302 PEQU_12312 PEQU_12315 PEQU_12316 PEQU_12326 PEQU_12422 PEQU_12442 PEQU_12476 PEQU_12493 PEQU_12531 PEQU_12555 PEQU_12738 PEQU_12774 PEQU_12793 PEQU_12806 PEQU_12827 PEQU_12909 PEQU_12979 PEQU_12988 PEQU_13002 PEQU_13016
PEQU_13063 PEQU_13123 PEQU_13224 PEQU_13292 PEQU_13320 PEQU_13321 PEQU_13355 PEQU_13374 PEQU_13403 PEQU_13429 PEQU_13445 PEQU_13534 PEQU_13546 PEQU_13550 PEQU_13589 PEQU_13606 PEQU_13608 PEQU_13639 PEQU_13704 PEQU_13753 PEQU_13770 PEQU_13784 PEQU_13798 PEQU_13828 PEQU_13905
PEQU_13971 PEQU_14036 PEQU_14120 PEQU_14151 PEQU_14255 PEQU_14274 PEQU_14307 PEQU_14343 PEQU_14349 PEQU_14352 PEQU_14385 PEQU_14386 PEQU_14412 PEQU_14423 PEQU_14517 PEQU_14544 PEQU_14561 PEQU_14676 PEQU_14753 PEQU_14760 PEQU_14850 PEQU_14865 PEQU_14900 PEQU_14930 PEQU_14934
PEQU_14948 PEQU_15005 PEQU_15114 PEQU_15231 PEQU_15327 PEQU_15458 PEQU_15493 PEQU_15587 PEQU_15590 PEQU_15628 PEQU_15863 PEQU_15906 PEQU_15941 PEQU_16063 PEQU_16120 PEQU_16246 PEQU_16249 PEQU_16265 PEQU_16266 PEQU_16267 PEQU_16309 PEQU_16311 PEQU_16330 PEQU_16462 PEQU_16470
PEQU_16480 PEQU_16515 PEQU_16517 PEQU_16524 PEQU_16549 PEQU_16577 PEQU_16631 PEQU_16665 PEQU_16673 PEQU_16701 PEQU_16722 PEQU_16842 PEQU_16874 PEQU_16991 PEQU_16992 PEQU_17021 PEQU_17141 PEQU_17207 PEQU_17224 PEQU_17244 PEQU_17289 PEQU_17376 PEQU_17434 PEQU_17536 PEQU_17539
PEQU_17548 PEQU_17587 PEQU_17607 PEQU_17608 PEQU_17629 PEQU_17632 PEQU_17720 PEQU_17760 PEQU_17761 PEQU_17783 PEQU_17804 PEQU_17867 PEQU_17961 PEQU_18031 PEQU_18106 PEQU_18187 PEQU_18237 PEQU_18261 PEQU_18284 PEQU_18297 PEQU_18303 PEQU_18325 PEQU_18334 PEQU_18359 PEQU_18458
PEQU_18498 PEQU_18527 PEQU_18540 PEQU_18570 PEQU_18573 PEQU_18653 PEQU_18658 PEQU_18723 PEQU_18780 PEQU_18813 PEQU_18832 PEQU_18837 PEQU_18846 PEQU_18858 PEQU_18865 PEQU_18894 PEQU_18905 PEQU_18906 PEQU_18949 PEQU_18977 PEQU_18987 PEQU_19131 PEQU_19284 PEQU_19328 PEQU_19357
PEQU_19428 PEQU_19437 PEQU_19494 PEQU_19538 PEQU_19552 PEQU_19607 PEQU_19612 PEQU_19637 PEQU_19692 PEQU_19715 PEQU_19842 PEQU_19845 PEQU_19862 PEQU_19896 PEQU_19961 PEQU_19993 PEQU_20097 PEQU_20110 PEQU_20134 PEQU_20221 PEQU_20280 PEQU_20362 PEQU_20421 PEQU_20423 PEQU_20447
PEQU_20448 PEQU_20468 PEQU_20494 PEQU_20546 PEQU_20562 PEQU_20581 PEQU_20626 PEQU_20653 PEQU_20658 PEQU_20675 PEQU_20835 PEQU_20839 PEQU_20939 PEQU_20981 PEQU_20996 PEQU_21054 PEQU_21059 PEQU_21084 PEQU_21085 PEQU_21086 PEQU_21199 PEQU_21239 PEQU_21244 PEQU_21406 PEQU_21410
PEQU_21461 PEQU_21568 PEQU_21581 PEQU_21631 PEQU_21662 PEQU_21776 PEQU_21815 PEQU_21818 PEQU_21870 PEQU_21877 PEQU_21885 PEQU_21902 PEQU_21915 PEQU_21931 PEQU_22025 PEQU_22100 PEQU_22294 PEQU_22295 PEQU_22321 PEQU_22334 PEQU_22336 PEQU_22388 PEQU_22414 PEQU_22556 PEQU_22561
PEQU_22614 PEQU_22688 PEQU_22718 PEQU_22735 PEQU_22750 PEQU_22774 PEQU_22784 PEQU_22788 PEQU_22861 PEQU_22862 PEQU_22917 PEQU_22926 PEQU_22934 PEQU_22946 PEQU_22955 PEQU_22982 PEQU_23019 PEQU_23041 PEQU_23081 PEQU_23109 PEQU_23153 PEQU_23154 PEQU_23171 PEQU_23215 PEQU_23237
PEQU_23270 PEQU_23306 PEQU_23366 PEQU_23381 PEQU_23402 PEQU_23403 PEQU_23404 PEQU_23421 PEQU_23536 PEQU_23755 PEQU_23890 PEQU_23940 PEQU_23944 PEQU_23968 PEQU_24030 PEQU_24046 PEQU_24060 PEQU_24099 PEQU_24141 PEQU_24252 PEQU_24336 PEQU_24434 PEQU_24473 PEQU_24481 PEQU_24510
PEQU_24530 PEQU_24732 PEQU_24831 PEQU_24847 PEQU_24870 PEQU_24949 PEQU_25151 PEQU_25191 PEQU_25217 PEQU_25221 PEQU_25423 PEQU_25468 PEQU_25499 PEQU_25576 PEQU_25577 PEQU_25672 PEQU_25674 PEQU_25748 PEQU_25797 PEQU_25869 PEQU_25933 PEQU_26050 PEQU_26075 PEQU_26076 PEQU_26254
PEQU_26336 PEQU_26411 PEQU_26447 PEQU_26481 PEQU_26526 PEQU_26697 PEQU_26703 PEQU_26731 PEQU_26887 PEQU_26994 PEQU_27072 PEQU_27238 PEQU_27350 PEQU_27411 PEQU_27507 PEQU_27639 PEQU_27721 PEQU_27727 PEQU_27755 PEQU_27829 PEQU_27858 PEQU_27887 PEQU_27939 PEQU_27941 PEQU_27970
PEQU_28078 PEQU_28151 PEQU_28204 PEQU_28211 PEQU_28220 PEQU_28222 PEQU_28271 PEQU_28337 PEQU_28354 PEQU_28362 PEQU_28367 PEQU_28413 PEQU_28439 PEQU_28492 PEQU_28555 PEQU_28603 PEQU_28676 PEQU_28729 PEQU_28770 PEQU_28891 PEQU_28892 PEQU_28940 PEQU_29089 PEQU_29207 PEQU_29245
PEQU_29275 PEQU_29358 PEQU_29360 PEQU_29485 PEQU_29496 PEQU_29514 PEQU_29596 PEQU_29782 PEQU_29786 PEQU_29934 PEQU_30145 PEQU_30260 PEQU_30366 PEQU_30441 PEQU_30458 PEQU_30507 PEQU_30571 PEQU_30625 PEQU_30647 PEQU_30706 PEQU_30866 PEQU_30879 PEQU_30886 PEQU_30910 PEQU_30914
PEQU_31173 PEQU_31277 PEQU_31329 PEQU_31372 PEQU_31430 PEQU_31437 PEQU_31521 PEQU_31571 PEQU_31672 PEQU_31715 PEQU_31736 PEQU_31747 PEQU_31796 PEQU_31842 PEQU_31881 PEQU_31922 PEQU_31934 PEQU_31949 PEQU_31981 PEQU_32124 PEQU_32137 PEQU_32302 PEQU_32375 PEQU_32438 PEQU_32455
PEQU_32495 PEQU_32598 PEQU_32745 PEQU_32758 PEQU_32779 PEQU_32801 PEQU_32815 PEQU_32924 PEQU_33114 PEQU_33186 PEQU_33200 PEQU_33231 PEQU_33276 PEQU_33519 PEQU_33568 PEQU_33685 PEQU_33739 PEQU_33869 PEQU_33900 PEQU_34081 PEQU_34107 PEQU_34155 PEQU_34206 PEQU_34293 PEQU_34518
PEQU_34522 PEQU_34566 PEQU_34729 PEQU_34801 PEQU_34845 PEQU_34926 PEQU_34933 PEQU_34942 PEQU_34960 PEQU_34961 PEQU_35065 PEQU_35098 PEQU_35115 PEQU_35182 PEQU_35273 PEQU_35310 PEQU_35386 PEQU_35727 PEQU_35763 PEQU_35835 PEQU_36008 PEQU_36020 PEQU_36138 PEQU_36173 PEQU_36176
PEQU_36189 PEQU_36267 PEQU_36312 PEQU_36371 PEQU_36433 PEQU_36450 PEQU_36476 PEQU_36492 PEQU_36530 PEQU_36539 PEQU_36567 PEQU_36621 PEQU_36629 PEQU_36649 PEQU_36689 PEQU_36696 PEQU_36800 PEQU_36875 PEQU_36887 PEQU_37013 PEQU_37039 PEQU_37143 PEQU_37182 PEQU_37245 PEQU_37342
PEQU_37362 PEQU_37436 PEQU_37440 PEQU_37454 PEQU_37474 PEQU_37491 PEQU_37508 PEQU_37533 PEQU_37550 PEQU_37600 PEQU_37611 PEQU_37637 PEQU_37685 PEQU_37703 PEQU_37736 PEQU_37743 PEQU_37763 PEQU_37808 PEQU_37821 PEQU_37872 PEQU_37881 PEQU_37898 PEQU_37918 PEQU_37940 PEQU_37983
PEQU_37985 PEQU_37993 PEQU_38016 PEQU_38093 PEQU_38124 PEQU_38137 PEQU_38284 PEQU_38305 PEQU_38406 PEQU_38441 PEQU_38498 PEQU_38506 PEQU_38517 PEQU_38551 PEQU_38558 PEQU_38585 PEQU_38588 PEQU_38624 PEQU_38697 PEQU_38890 PEQU_38921 PEQU_38946 PEQU_38973 PEQU_39024 PEQU_39139
PEQU_39185 PEQU_39192 PEQU_39222 PEQU_39232 PEQU_39252 PEQU_39362 PEQU_39435 PEQU_39476 PEQU_39566 PEQU_39600 PEQU_39618 PEQU_39698 PEQU_39765 PEQU_39766 PEQU_39886 PEQU_39904 PEQU_39942 PEQU_40024 PEQU_40041 PEQU_40099 PEQU_40260 PEQU_40275 PEQU_40380 PEQU_40455 PEQU_40562
PEQU_40578 PEQU_40650 PEQU_40681 PEQU_40683 PEQU_40692 PEQU_40705 PEQU_40715 PEQU_40750 PEQU_40773 PEQU_40779 PEQU_40888 PEQU_40899 PEQU_40937 PEQU_40976 PEQU_40988 PEQU_41041 PEQU_41062 PEQU_41100 PEQU_41201 PEQU_41255 PEQU_41305 PEQU_41453 PEQU_41742 PEQU_41763 PEQU_41767
PEQU_41894 PEQU_41906 PEQU_41951 PEQU_41978 PEQU_41993 PEQU_42060 PEQU_42084 PEQU_42204 PEQU_42237 PEQU_42276 PEQU_42280

Regulon: PEQU_05180 targets
